L-threonine biosynthesis in Kocuria varians

Class: Amino-acid biosynthesis. Proteins placed by automatic annotation (unreviewed entries).

Sub-pathway: L-threonine from L-aspartate
Step 1 of 5: aspartate kinase (EC 2.7.2.4). Genes: KVA01_03370 (A0A4Y4D1D5), ask (CIB50_0000414, A0A7D7Q3G0)
  L-aspartate + ATP = 4-phospho-L-aspartate + ADP [RHEA:23776]
Step 2 of 5: aspartate-semialdehyde dehydrogenase (EC 1.2.1.11). Genes: asd (KVA01_02040, A0A4Y4D280), asd (CIB50_0000123, A0A7D7Q377)
  L-aspartate 4-semialdehyde + phosphate + NADP(+) = 4-phospho-L-aspartate + NADPH + H(+) [RHEA:24284]
Step 3 of 5: homoserine dehydrogenase (EC 1.1.1.3). Genes: thrA (KVA01_15460, A0A4Y4D2I8), hom (CIB50_0002212, A0A7D7L231)
  L-homoserine + NAD(+) = L-aspartate 4-semialdehyde + NADH + H(+) [RHEA:15757]
  L-homoserine + NADP(+) = L-aspartate 4-semialdehyde + NADPH + H(+) [RHEA:15761]
Step 4 of 5: homoserine kinase (EC 2.7.1.39). Genes: thrB (KVA01_15480, A0A4Y4D708), thrB (CIB50_0002210, A0A7D7L187)
  L-homoserine + ATP = O-phospho-L-homoserine + ADP + H(+) [RHEA:13985]
Step 5 of 5: threonine synthase (EC 4.2.3.1). Genes: KVA01_15470 (A0A4Y4D4Y6), thrC (CIB50_0002211, A0A7D7L2T9)
  O-phospho-L-homoserine + H2O = L-threonine + phosphate [RHEA:10840]
